Glycolysis in Acidiferrobacter SPIII 3

Genome GCF_003184265.1 (Gammaproteobacteria); 11 of 18 orthologous groups present.

- Glk, Glucokinase (COG0837; EC 2.7.1.2): C4901_RS05935 (WP_110136552.1, 337 aa)
  D-glucose + ATP = D-glucose 6-phosphate + ADP + H(+)
- Pgi, Glucose-6-phosphate isomerase (COG0166; EC 5.3.1.9): C4901_RS05945 (WP_110136554.1, 560 aa)
  alpha-D-glucose 6-phosphate = beta-D-fructose 6-phosphate
- PfkA, 6-phosphofructokinase, ATP- or PPi-dependent (COG0205; EC 2.7.1.11;EC 2.7.1.90): C4901_RS01030 (WP_110135738.1, 421 aa)
  beta-D-fructose 6-phosphate + ATP = beta-D-fructose 1,6-bisphosphate + ADP + H(+); beta-D-fructose 6-phosphate + diphosphate = beta-D-fructose 1,6-bisphosphate + phosphate + H(+)
- RbsK, 6-phosphofructokinase, ribokinase family (COG0524; EC 2.7.1.11): C4901_RS15965 (WP_110138183.1, 313 aa)
  beta-D-fructose 6-phosphate + ATP = beta-D-fructose 1,6-bisphosphate + ADP + H(+)
- Fba, Fructose bisphosphate aldolase, class II (COG0191; EC 4.1.2.13): C4901_RS14520 (WP_110137934.1, 354 aa), C4901_RS15035 (WP_110138026.1, 437 aa)
  beta-D-fructose 1,6-bisphosphate = D-glyceraldehyde 3-phosphate + dihydroxyacetone phosphate
- TpiA, Triosephosphate isomerase (COG0149; EC 5.3.1.1): C4901_RS04555 (WP_110136326.1, 255 aa)
  D-glyceraldehyde 3-phosphate = dihydroxyacetone phosphate
- GapA, Glyceraldehyde-3-phosphate dehydrogenase (COG0057; EC 1.2.1.12): C4901_RS14535 (WP_110137937.1, 337 aa)
  D-glyceraldehyde 3-phosphate + phosphate + NAD(+) = (2R)-3-phospho-glyceroyl phosphate + NADH + H(+)
- Pgk, 3-phosphoglycerate kinase (COG0126; EC 2.7.2.3): C4901_RS14530 (WP_110137936.1, 393 aa)
  (2R)-3-phosphoglycerate + ATP = (2R)-3-phospho-glyceroyl phosphate + ADP
- GpmI, Phosphoglycerate mutase, BPG-independent (COG0696; EC 5.4.2.12): C4901_RS00865 (WP_110135709.1, 515 aa)
  (2R)-2-phosphoglycerate = (2R)-3-phosphoglycerate
- Eno, Enolase (COG0148; EC 4.2.1.11): C4901_RS03330 (WP_110136126.1, 421 aa), C4901_RS10385 (WP_110137265.1, 428 aa)
  (2R)-2-phosphoglycerate = phosphoenolpyruvate + H2O
- PykF, Pyruvate kinase (COG0469; EC 2.7.1.40): C4901_RS14525 (WP_110137935.1, 480 aa)
  pyruvate + ATP = phosphoenolpyruvate + ADP + H(+)
Not found in this genome: Hxk (COG5026), OxdD (COG2140), Pfk2 (COG4809), Fba1 (COG3588), FbaB (COG1830), GpmA (COG0588), ApgM (COG3635)
